Tyrosine metabolism - Mucilaginibacter celer
KEGG pathway muh00350
Organism: Mucilaginibacter celer (Prokaryotes > Bacteria > Bacteroidota > Mucilaginibacter)
The steps and any description are KEGG's general ones. This genome's genes are matched to them by orthology.
Class: Metabolism > Amino acid metabolism

Tyrosine degradation, tyrosine => homogentisate (module M00044, partly present):
1. L-Tyrosine <=> 3-(4-Hydroxyphenyl)pyruvate. L-Tyrosine + 2-Oxoglutarate <=> 3-(4-Hydroxyphenyl)pyruvate + L-Glutamate (R00734, EC 2.6.1.1, 2.6.1.9). Catalysed by aspartate aminotransferase: HYN43_004685, HYN43_026700, HYN43_008540; histidinol-phosphate aminotransferase: hisC (HYN43_013765), HYN43_006890.
2. 3-(4-Hydroxyphenyl)pyruvate => Homogentisate. 3-(4-Hydroxyphenyl)pyruvate + Oxygen <=> Homogentisate + CO2 (R02521, EC 1.13.11.27). Catalysed by 4-hydroxyphenylpyruvate dioxygenase: hppD (HYN43_001320).
3. Homogentisate => 4-Maleylacetoacetate. Homogentisate + Oxygen <=> 4-Maleylacetoacetate (R02519, EC 1.13.11.5). Catalysed by homogentisate 1,2-dioxygenase: HYN43_001325.
4. 4-Maleylacetoacetate => 4-Fumarylacetoacetate. Reaction R03181. No gene is listed for this step.
5. 4-Fumarylacetoacetate => Acetoacetate + Fumarate. Acetoacetate + Fumarate <=> 4-Fumarylacetoacetate + H2O (R01364, EC 3.7.1.2). Catalysed by fumarylacetoacetate (FAA) hydrolase: HYN43_001330.

Further reactions:
  Tyramine => 4-Hydroxyphenylacetaldehyde. Tyramine + H2O + Oxygen <=> 4-Hydroxyphenylacetaldehyde + Ammonia + Hydrogen peroxide (R02382, EC 1.4.3.21, 1.4.3.4). Catalysed by monoamine oxidase: HYN43_006885, HYN43_003880; primary-amine oxidase: HYN43_010485.
  Succinate semialdehyde => Succinate. Succinate semialdehyde + NAD+ + H2O <=> Succinate + NADH + H+ (R00713, EC 1.2.1.16). Catalysed by succinate-semialdehyde dehydrogenase / glutarate-semialdehyde dehydrogenase: HYN43_003870, HYN43_015985.
  Succinate semialdehyde => Succinate. Succinate semialdehyde + NADP+ + H2O <=> Succinate + NADPH + H+ (R00714, EC 1.2.1.16, 1.2.1.79). Catalysed by succinate-semialdehyde dehydrogenase / glutarate-semialdehyde dehydrogenase: HYN43_003870, HYN43_015985.
  Dopamine => 3,4-Dihydroxyphenylacetaldehyde. Dopamine + H2O + Oxygen <=> 3,4-Dihydroxyphenylacetaldehyde + Ammonia + Hydrogen peroxide (R04300, EC 1.4.3.21, 1.4.3.4). Catalysed by monoamine oxidase: HYN43_006885, HYN43_003880; primary-amine oxidase: HYN43_010485.
  3-Methoxytyramine => 3-Methoxy-4-hydroxyphenylacetaldehyde. 3-Methoxytyramine + H2O + Oxygen <=> 3-Methoxy-4-hydroxyphenylacetaldehyde + Hydrogen peroxide + Ammonia (R04890, EC 1.4.3.4). Catalysed by monoamine oxidase: HYN43_006885, HYN43_003880.
  L-Noradrenaline => 3,4-Dihydroxymandelaldehyde. L-Noradrenaline + H2O + Oxygen <=> 3,4-Dihydroxymandelaldehyde + Ammonia + Hydrogen peroxide (R02532, EC 1.4.3.4). Catalysed by monoamine oxidase: HYN43_006885, HYN43_003880.
  L-Normetanephrine => 3-Methoxy-4-hydroxyphenylglycolaldehyde. L-Normetanephrine + H2O + Oxygen <=> 3-Methoxy-4-hydroxyphenylglycolaldehyde + Ammonia + Hydrogen peroxide (R04893, EC 1.4.3.4). Catalysed by monoamine oxidase: HYN43_006885, HYN43_003880.
  L-Adrenaline => 3,4-Dihydroxymandelaldehyde. L-Adrenaline + H2O + Oxygen <=> 3,4-Dihydroxymandelaldehyde + Methylamine + Hydrogen peroxide (R02919, EC 1.4.3.4). Catalysed by monoamine oxidase: HYN43_006885, HYN43_003880.
  L-Metanephrine => 3-Methoxy-4-hydroxyphenylglycolaldehyde. L-Metanephrine + H2O + Oxygen <=> 3-Methoxy-4-hydroxyphenylglycolaldehyde + Hydrogen peroxide + Methylamine (R04894, EC 1.4.3.4). Catalysed by monoamine oxidase: HYN43_006885, HYN43_003880.
  3,4-Dihydroxyphenylethyleneglycol <=> 3,4-Dihydroxymandelaldehyde. 3,4-Dihydroxyphenylethyleneglycol + NAD+ <=> 3,4-Dihydroxymandelaldehyde + NADH + H+ (R04880, EC 1.1.1.1). Catalysed by S-(hydroxymethyl)glutathione dehydrogenase / alcohol dehydrogenase: HYN43_007870; alcohol dehydrogenase, propanol-preferring: adhP (HYN43_007495).
